L-serine biosynthesis in Botrytis fragariae

Class: Amino-acid biosynthesis. Proteins placed by automatic annotation (unreviewed entries).

Sub-pathway: L-serine from 3-phospho-D-glycerate
Step 2 of 3: phosphoserine transaminase (EC 2.6.1.52). Genes: Bfra_007623 (A0A8H6EGJ8)
  O-phospho-L-serine + 2-oxoglutarate = 3-phosphooxypyruvate + L-glutamate [RHEA:14329]
  4-(phosphooxy)-L-threonine + 2-oxoglutarate = (R)-3-hydroxy-2-oxo-4-phosphooxybutanoate + L-glutamate [RHEA:16573]

Not placed at a step:
Other members. Genes: Bfra_000765 (A0A8H6ENF3)
